Organism: Candidatus Carsonella ruddii HC isolate Thao2000. Proteins placed by automatic annotation (unreviewed entries).

Sub-pathway: L-threonine from L-aspartate
Step 1 of 5: aspartate kinase (EC 2.7.2.4). Genes: lysC (A353_0144, J3TW55)
  L-aspartate + ATP = 4-phospho-L-aspartate + ADP [RHEA:23776]
Step 2 of 5: aspartate-semialdehyde dehydrogenase (EC 1.2.1.11). Genes: asd (A353_0111, J3Z149)
  L-aspartate 4-semialdehyde + phosphate + NADP(+) = 4-phospho-L-aspartate + NADPH + H(+) [RHEA:24284]

Not placed at a step:
Other members. Genes: thrA (A353_0160, J3YQ55)

Pathway: L-threonine biosynthesis (amino-acid biosynthesis) in Candidatus Carsonella ruddii HC isolate Thao2000.
